Organism: Pygocentrus nattereri. Proteins placed by automatic annotation (unreviewed entries).

Sub-pathway: glutaryl-CoA from L-lysine
Step 1 of 6: saccharopine dehydrogenase (NAD(+), L-glutamate-forming) (EC 1.5.1.9); saccharopine dehydrogenase (NADP(+), L-lysine-forming) (EC 1.5.1.8). Genes: AASS (A0A3B4CGZ1)
  L-saccharopine + NAD(+) + H2O = (S)-2-amino-6-oxohexanoate + L-glutamate + NADH + H(+) [RHEA:24520]
  L-saccharopine + NADP(+) + H2O = L-lysine + 2-oxoglutarate + NADPH + H(+) [RHEA:19373]

Not placed at a step:
Other members. Genes: DLST (A0A3B4BUS8), AASS (A0A3B4DYL3)

Pathway: L-lysine degradation via saccharopine pathway (amino-acid degradation) in Pygocentrus nattereri.
